# Aminoacyl-tRNA biosynthesis - Cellulomonas flavigena
KEGG pathway cfl00970
Organism: Cellulomonas flavigena (Prokaryotes > Bacteria > Actinomycetota > Cellulomonas)
Projected from a reference pathway through KEGG orthologs, so not all of it need apply to this organism.
Class: Genetic Information Processing > Translation

Reactions:
L-Tyrosine => L-Tyrosyl-tRNA(Tyr). ATP + L-Tyrosine + tRNA(Tyr) <=> AMP + Diphosphate + L-Tyrosyl-tRNA(Tyr) (R02918, EC 6.1.1.1). Catalysed by tyrosyl-tRNA synthetase: Cfla_1652.
L-Alanine => L-Alanyl-tRNA. ATP + L-Alanine + tRNA(Ala) <=> AMP + Diphosphate + L-Alanyl-tRNA (R03038, EC 6.1.1.7). Catalysed by alanyl-tRNA synthetase: Cfla_1818.
L-Arginine => L-Arginyl-tRNA(Arg). ATP + L-Arginine + tRNA(Arg) <=> AMP + Diphosphate + L-Arginyl-tRNA(Arg) (R03646, EC 6.1.1.19). Catalysed by arginyl-tRNA synthetase: Cfla_1052.
L-Asparaginyl-tRNA(Asn) => L-Aspartyl-tRNA(Asn). L-Asparaginyl-tRNA(Asn) + L-Glutamate + Orthophosphate + ADP <=> L-Aspartyl-tRNA(Asn) + L-Glutamine + ATP + H2O (R04212, EC 6.3.5.6). Catalysed by aspartyl-tRNA(Asn)/glutamyl-tRNA(Gln) amidotransferase subunit A: Cfla_1118; aspartyl-tRNA(Asn)/glutamyl-tRNA(Gln) amidotransferase subunit B: Cfla_1119; aspartyl-tRNA(Asn)/glutamyl-tRNA(Gln) amidotransferase subunit C: Cfla_1117.
L-Cysteine => L-Cysteinyl-tRNA(Cys). ATP + L-Cysteine + tRNA(Cys) <=> AMP + Diphosphate + L-Cysteinyl-tRNA(Cys) (R03650, EC 6.1.1.16). Catalysed by cysteinyl-tRNA synthetase: Cfla_0671.
Glutaminyl-tRNA => L-Glutamyl-tRNA(Gln). Glutaminyl-tRNA + L-Glutamate + Orthophosphate + ADP <=> L-Glutamyl-tRNA(Gln) + L-Glutamine + ATP + H2O (R03905, EC 6.3.5.7). Catalysed by aspartyl-tRNA(Asn)/glutamyl-tRNA(Gln) amidotransferase subunit A: Cfla_1118; aspartyl-tRNA(Asn)/glutamyl-tRNA(Gln) amidotransferase subunit B: Cfla_1119; aspartyl-tRNA(Asn)/glutamyl-tRNA(Gln) amidotransferase subunit C: Cfla_1117.
Glycine => Glycyl-tRNA(Gly). ATP + Glycine + tRNA(Gly) <=> AMP + Diphosphate + Glycyl-tRNA(Gly) (R03654, EC 6.1.1.14). Catalysed by glycyl-tRNA synthetase: Cfla_2182.
L-Histidine => L-Histidyl-tRNA(His). ATP + L-Histidine + tRNA(His) <=> AMP + Diphosphate + L-Histidyl-tRNA(His) (R03655, EC 6.1.1.21). Catalysed by histidyl-tRNA synthetase: Cfla_1806.
L-Isoleucine => L-Isoleucyl-tRNA(Ile). ATP + L-Isoleucine + tRNA(Ile) <=> AMP + Diphosphate + L-Isoleucyl-tRNA(Ile) (R03656, EC 6.1.1.5). Catalysed by isoleucyl-tRNA synthetase: Cfla_1455.
L-Leucine => L-Leucyl-tRNA. ATP + L-Leucine + tRNA(Leu) <=> AMP + Diphosphate + L-Leucyl-tRNA (R03657, EC 6.1.1.4). Catalysed by leucyl-tRNA synthetase: Cfla_2234.
L-Lysine => L-Lysyl-tRNA. ATP + L-Lysine + tRNA(Lys) <=> AMP + Diphosphate + L-Lysyl-tRNA (R03658, EC 6.1.1.6). Catalysed by lysyl-tRNA synthetase, class II: Cfla_0641.
L-Methionine => L-Methionyl-tRNA. ATP + L-Methionine + tRNA(Met) <=> AMP + Diphosphate + L-Methionyl-tRNA (R03659, EC 6.1.1.10). Catalysed by methionyl-tRNA synthetase: Cfla_0850, Cfla_3624.
L-Methionyl-tRNA + 10-Formyltetrahydrofolate <=> Tetrahydrofolate + N-Formylmethionyl-tRNA (R03940, EC 2.1.2.9). Catalysed by methionyl-tRNA formyltransferase: Cfla_1855.
L-Phenylalanine => L-Phenylalanyl-tRNA(Phe). ATP + L-Phenylalanine + tRNA(Phe) <=> AMP + Diphosphate + L-Phenylalanyl-tRNA(Phe) (R03660, EC 6.1.1.20). Catalysed by phenylalanyl-tRNA synthetase alpha chain: Cfla_1629; phenylalanyl-tRNA synthetase beta chain: Cfla_1630.
L-Proline => L-Prolyl-tRNA(Pro). ATP + L-Proline + tRNA(Pro) <=> AMP + Diphosphate + L-Prolyl-tRNA(Pro) (R03661, EC 6.1.1.15). Catalysed by prolyl-tRNA synthetase: Cfla_1505.
L-Serine => L-Seryl-tRNA(Ser). ATP + L-Serine + tRNA(Ser) <=> AMP + Diphosphate + L-Seryl-tRNA(Ser) (R03662, EC 6.1.1.11). Catalysed by seryl-tRNA synthetase: Cfla_3184.
L-Threonine => L-Threonyl-tRNA(Thr). ATP + L-Threonine + tRNA(Thr) <=> AMP + Diphosphate + L-Threonyl-tRNA(Thr) (R03663, EC 6.1.1.3). Catalysed by threonyl-tRNA synthetase: Cfla_1783.
L-Tryptophan => L-Tryptophanyl-tRNA(Trp). ATP + L-Tryptophan + tRNA(Trp) <=> AMP + Diphosphate + L-Tryptophanyl-tRNA(Trp) (R03664, EC 6.1.1.2). Catalysed by tryptophanyl-tRNA synthetase: Cfla_1010.
L-Valine => L-Valyl-tRNA(Val). ATP + L-Valine + tRNA(Val) <=> AMP + Diphosphate + L-Valyl-tRNA(Val) (R03665, EC 6.1.1.9). Catalysed by valyl-tRNA synthetase: Cfla_1403.
L-Aspartate => L-Aspartyl-tRNA(Asp). tRNA(Asp) + L-Aspartate + ATP <=> L-Aspartyl-tRNA(Asp) + Diphosphate + AMP (R05577, EC 6.1.1.12). Catalysed by aspartyl-tRNA synthetase: Cfla_1809.
L-Glutamate => L-Glutamyl-tRNA(Glu). tRNA(Glu) + L-Glutamate + ATP <=> L-Glutamyl-tRNA(Glu) + Diphosphate + AMP (R05578, EC 6.1.1.17). Catalysed by glutamyl-tRNA synthetase: Cfla_1202.
L-Serine => L-Seryl-tRNA(Sec). ATP + L-Serine + tRNA(Sec) <=> AMP + Diphosphate + L-Seryl-tRNA(Sec) (R08218, EC 6.1.1.11). Catalysed by seryl-tRNA synthetase: Cfla_3184.
